Pathway: Glycerophospholipid metabolism - Chloracidobacterium validum
KEGG pathway cvl00564
Organism: Chloracidobacterium validum (Prokaryotes > Bacteria > Acidobacteriota > Chloracidobacterium)
Derived from the reference map by orthology, which does not show that the pathway is active here.
Class: Metabolism > Lipid metabolism

Phosphatidylcholine (PC) biosynthesis, PE => PC (module M00091, complete in this genome)
1) Phosphatidylethanolamine => Phosphatidyl-N-methylethanolamine. S-Adenosyl-L-methionine + Phosphatidylethanolamine <=> S-Adenosyl-L-homocysteine + Phosphatidyl-N-methylethanolamine (R02056, EC 2.1.1.17). Catalysed by phosphatidylethanolamine/phosphatidyl-N-methylethanolamine N-methyltransferase: J8C06_08740.
2) Phosphatidyl-N-methylethanolamine => Phosphatidyl-N-dimethylethanolamine. S-Adenosyl-L-methionine + Phosphatidyl-N-methylethanolamine <=> S-Adenosyl-L-homocysteine + Phosphatidyl-N-dimethylethanolamine (R03424, EC 2.1.1.71). Catalysed by phosphatidylethanolamine/phosphatidyl-N-methylethanolamine N-methyltransferase: J8C06_08740.
3) Phosphatidyl-N-dimethylethanolamine => Phosphatidylcholine. S-Adenosyl-L-methionine + Phosphatidyl-N-dimethylethanolamine <=> S-Adenosyl-L-homocysteine + Phosphatidylcholine (R01320, EC 2.1.1.71). Catalysed by phosphatidylethanolamine/phosphatidyl-N-methylethanolamine N-methyltransferase: J8C06_08740.

Phosphatidylethanolamine (PE) biosynthesis, PA => PS => PE (module M00093, complete in this genome)
1) Phosphatidate => CDP-diacylglycerol. CTP + Phosphatidate <=> Diphosphate + CDP-diacylglycerol (R01799, EC 2.7.7.41). Catalysed by phosphatidate cytidylyltransferase: J8C06_06200.
2) CDP-diacylglycerol => Phosphatidylserine. CDP-diacylglycerol + L-Serine <=> CMP + Phosphatidylserine (R01800, EC 2.7.8.8). Catalysed by CDP-diacylglycerol---serine O-phosphatidyltransferase: J8C06_02665.
3) Phosphatidylserine => Phosphatidylethanolamine. Phosphatidylserine <=> Phosphatidylethanolamine + CO2 (R02055, EC 4.1.1.65). Catalysed by phosphatidylserine decarboxylase: J8C06_02670.

Further reactions
  1,2-Diacyl-sn-glycerol => Phosphatidate. ATP + 1,2-Diacyl-sn-glycerol <=> ADP + Phosphatidate (R02240, EC 2.7.1.107). Catalysed by diacylglycerol kinase (ATP): J8C06_05690.
  1,2-Diacyl-sn-glycerol => Diacylglycerylhomoserine. 1,2-Diacyl-sn-glycerol + S-Adenosyl-L-methionine <=> Diacylglycerylhomoserine + 5'-Methylthioadenosine (R09072). Catalysed by S-adenosylmethionine-diacylglycerol 3-amino-3-carboxypropyl transferase: J8C06_11660.
  Diacylglycerylhomoserine => Diacylglyceryl-N,N,N-trimethylhomoserine. Diacylglycerylhomoserine + 3 S-Adenosyl-L-methionine <=> Diacylglyceryl-N,N,N-trimethylhomoserine + 3 S-Adenosyl-L-homocysteine (R09073). Catalysed by S-adenosylmethionine-diacylgycerolhomoserine-N-methlytransferase: J8C06_11665.
  sn-Glycero-3-phosphocholine => sn-Glycerol 3-phosphate + Choline. sn-Glycero-3-phosphocholine + H2O <=> Choline + sn-Glycerol 3-phosphate (R01030, EC 3.1.4.46). Catalysed by glycerophosphoryl diester phosphodiesterase: J8C06_00315, J8C06_09875.
  sn-Glycerol 3-phosphate <=> Glycerone phosphate. sn-Glycerol 3-phosphate + NAD+ <=> Glycerone phosphate + NADH + H+ (R00842, EC 1.1.1.94). Catalysed by glycerol-3-phosphate dehydrogenase (NAD(P)+): J8C06_06605.
  1-Acyl-sn-glycerol 3-phosphate => Phosphatidate. Phosphatidate + CoA <=> 1-Acyl-sn-glycerol 3-phosphate + Acyl-CoA (R02241, EC 2.3.1.51). Catalysed by 1-acyl-sn-glycerol-3-phosphate acyltransferase: J8C06_00495, J8C06_04395, J8C06_05600, J8C06_06800.
  sn-Glycerol 3-phosphate <=> Glycerone phosphate. sn-Glycerol 3-phosphate + NADP+ <=> Glycerone phosphate + NADPH + H+ (R00844, EC 1.1.1.94). Catalysed by glycerol-3-phosphate dehydrogenase (NAD(P)+): J8C06_06605.
  sn-Glycerol 3-phosphate => 1-Acyl-sn-glycerol 3-phosphate. Acyl phosphate + sn-Glycerol 3-phosphate <=> 1-Acyl-sn-glycerol 3-phosphate + Orthophosphate (R12241, EC 2.3.1.275). Catalysed by acyl phosphate:glycerol-3-phosphate acyltransferase: plsY (J8C06_14390).
  sn-Glycero-3-phosphoethanolamine => Ethanolamine + sn-Glycerol 3-phosphate. sn-Glycero-3-phosphoethanolamine + H2O <=> Ethanolamine + sn-Glycerol 3-phosphate (R01470, EC 3.1.4.46). Catalysed by glycerophosphoryl diester phosphodiesterase: J8C06_00315, J8C06_09875.
  CDP-diacylglycerol => Phosphatidylglycerophosphate. CDP-diacylglycerol + sn-Glycerol 3-phosphate <=> CMP + Phosphatidylglycerophosphate (R01801, EC 2.7.8.5). Catalysed by CDP-diacylglycerol---glycerol-3-phosphate 3-phosphatidyltransferase: pgsA (J8C06_01535).
  Phosphatidylglycerophosphate => Phosphatidylglycerol. Phosphatidylglycerophosphate + H2O <=> Phosphatidylglycerol + Orthophosphate (R02029, EC 3.1.3.27). Catalysed by phosphatidylglycerophosphatase A: J8C06_04655.
  CDP-diacylglycerol + Phosphatidylglycerol => Cardiolipin. Phosphatidylglycerol + CDP-diacylglycerol <=> Cardiolipin + CMP (R02030, EC 2.7.8.41). Catalysed by cardiolipin synthase (CMP-forming): J8C06_00365.
  Phosphatidylglycerol => Cardiolipin. 2 Phosphatidylglycerol <=> Cardiolipin + Glycerol (R07390, EC 2.7.8.-). Catalysed by cardiolipin synthase A/B: cls (J8C06_00290).

Modules complete in this genome
  Phosphatidylcholine (PC) biosynthesis, PE => PC (M00091)
  Phosphatidylethanolamine (PE) biosynthesis, PA => PS => PE (M00093)
